Mureine biosynthesis in secondary endosymbiont of Ctenarytaina eucalypti

Genome GCF_000287335.1 (Gammaproteobacteria); 10 of 11 orthologous groups present.

- MurA, UDP-N-acetylglucosamine enolpyruvyl transferase (COG0766; EC 2.5.1.7): A359_RS03760 (WP_014888548.1, 419 aa)
- MurB, UDP-N-acetylmuramate dehydrogenase (COG0812; 1.3.1.98): A359_RS00330 (WP_230197410.1, 344 aa)
- MurC, UDP-N-acetylmuramate-alanine ligase (COG0773; EC 6.3.2.8): A359_RS01470 (WP_044104483.1, 486 aa)
- MurD, UDP-N-acetylmuramoylalanine-D-glutamate ligase (COG0771; EC 6.3.2.9): A359_RS01480 (WP_044104484.1, 438 aa)
- MurE, UDP-N-acetylmuramyl tripeptide synthase (COG0769; EC 6.3.2.13): A359_RS01495 (WP_014888053.1, 495 aa)
- MurF, UDP-N-acetylmuramyl pentapeptide synthase (COG0770; EC 6.3.2.10): A359_RS01490 (WP_014888052.1, 455 aa)
- Rfe, UDP-N-acetylmuramyl pentapeptide phosphotransferase/UDP-N-acetylglucosamine-1-phosphate transferase (COG0472; EC 2.7.8.13): A359_RS01485 (WP_014888051.1, 360 aa)
- MurG, UDP-N-acetylglucosamine:LPS N-acetylglucosamine transferase (COG0707; EC 2.4.1.227): A359_RS01475 (WP_014888049.1, 354 aa)
- DdlA, D-alanine-D-alanine ligase (COG1181; EC 6.3.2.4): A359_RS01010 (WP_044104691.1, 365 aa)
- Alr, Alanine racemase (COG0787; EC 5.1.1.1): A359_RS00745 (WP_014887873.1, 357 aa)
Not found in this genome: MurI (COG0796)
